CTP biosynthesis via salvage pathway in Drosophila mauritiana

Class: Pyrimidine metabolism. Proteins placed by automatic annotation (unreviewed entries).

Sub-pathway: CTP from cytidine
Step 1 of 3: uridine/cytidine kinase (EC 2.7.1.48). Genes: LOC117137891 (A0A6P8JIE5), LOC117144430 (A0A6P8KB46)
  uridine + ATP = UMP + ADP + H(+) [RHEA:16825]
  cytidine + ATP = CMP + ADP + H(+) [RHEA:24674]
Step 1 of 3: uridine/cytidine kinase (EC 2.7.1.48). Genes: LOC117137891 (A0A6P8JSC7), LOC117144430 (A0A6P8KQ02)
  cytidine + ATP = CMP + ADP + H(+) [RHEA:24674]
  uridine + ATP = UMP + ADP + H(+) [RHEA:16825]
